Nitrogen metabolism in Alcaligenes faecalis ZD02
Subsystem of AGORA2 Alcaligenes faecalis ZD02, a genome-scale metabolic model of Alcaligenes faecalis ZD02, version 2.01. It holds 7 reactions and 8 genes.

- H+ + Nitrous oxide + NADH → H2O + Nitrogen + NAD+ in the cytosol. Nitrogen:(NAD) oxidoreductase (N2O-forming) (EC 1.7.2.4), encoded by Alcaligenes_faecalis_ZD02__.RAST.CDS.2520.
- Menaquinol 8 [cytosol] + 2 Nitric oxide [periplasm] ⇌ H2O [periplasm] + Menaquinone 8 [cytosol] + Nitrous oxide [periplasm]. Nitrous-oxide:(acceptor) oxidoreductase (NO-forming), periplasmatic, no gene assigned.
- Ferricytochrome c + H2O + Nitric oxide ⇌ Ferrocytochrome C + 2 H+ + Nitrite in the cytosol. Cytochrome cd1 nitrite reductase (EC:1.7.2.1), encoded by Alcaligenes_faecalis_ZD02__.RAST.CDS.325.
- H2O + Nitric oxide + Oxidized azurin ⇌ 2 H+ + Nitrite + Reduced azurin in the cytosol. Reduced azurin oxygen oxidoreductase, encoded by Alcaligenes_faecalis_ZD02__.RAST.CDS.2733 or Alcaligenes_faecalis_ZD02__.RAST.CDS.1582.
- NADH + 2 Nitric oxide + 2 O2 → H+ + NAD+ + 2 Nitrate in the cytosol. nitric oxide dioxygenase (EC 1.14.12.17), encoded by Alcaligenes_faecalis_ZD02__.RAST.CDS.2326 or Alcaligenes_faecalis_ZD02__.RAST.CDS.3518.
- NADPH + 2 Nitric oxide + 2 O2 → H+ + NADP+ + 2 Nitrate in the cytosol. nitric oxide dioxygenase (EC 1.14.12.17), encoded by Alcaligenes_faecalis_ZD02__.RAST.CDS.3518 or Alcaligenes_faecalis_ZD02__.RAST.CDS.2326.
- H2O + 2 H+ + (-)-Ureidoglycolate → CO2 + glyoxylate + 2 Ammonium in the cytosol. Ureidoglycolate hydrolase (EC 3.5.3.19), encoded by Alcaligenes_faecalis_ZD02__.RAST.CDS.1507 or Alcaligenes_faecalis_ZD02__.RAST.CDS.1567.

Genes: Alcaligenes_faecalis_ZD02__.RAST.CDS.2520, Alcaligenes_faecalis_ZD02__.RAST.CDS.325, Alcaligenes_faecalis_ZD02__.RAST.CDS.2326, Alcaligenes_faecalis_ZD02__.RAST.CDS.3518, Alcaligenes_faecalis_ZD02__.RAST.CDS.2733, Alcaligenes_faecalis_ZD02__.RAST.CDS.1582, Alcaligenes_faecalis_ZD02__.RAST.CDS.1507, Alcaligenes_faecalis_ZD02__.RAST.CDS.1567